Cholesterol metabolism in Chroicocephalus maculipennis

Class: Steroid metabolism. Proteins placed by automatic annotation (unreviewed entries).

Member: galactosylceramidase (EC 3.2.1.46); glucosylceramidase (EC 3.2.1.45). Genes: Gba_3 (CHRMAC_R04632, A0A7K5NXD4)
  a beta-D-galactosyl-(1<->1')-N-acylsphing-4-enine + H2O = D-galactose + an N-acylsphing-4-enine [RHEA:14297]
  cholesteryl 3-beta-D-glucoside + H2O = cholesterol + D-glucose [RHEA:11956]
  beta-D-glucosyl-N-(9Z-octadecenoyl)-sphing-4E-enine + cholesterol = N-(9Z-octadecenoyl)-sphing-4-enine + cholesteryl 3-beta-D-glucoside [RHEA:58324]
  a beta-D-galactosyl-(1<->1')-N-acylsphing-4-enine + cholesterol = cholesteryl 3-beta-D-galactoside + an N-acylsphing-4-enine [RHEA:70235]
  a beta-D-glucosyl-(1<->1')-N-acylsphing-4-enine + H2O = an N-acylsphing-4-enine + D-glucose [RHEA:13269]
  a beta-D-glucosyl-(1<->1')-N-acylsphing-4-enine + cholesterol = cholesteryl 3-beta-D-glucoside + an N-acylsphing-4-enine [RHEA:58264]
  1-(beta-D-galactosyl)-N-dodecanoylsphing-4-enine + cholesterol = cholesteryl 3-beta-D-galactoside + N-dodecanoylsphing-4-enine [RHEA:70255]
  beta-D-glucosyl-N-dodecanoylsphing-4-enine + cholesterol = N-dodecanoylsphing-4-enine + cholesteryl 3-beta-D-glucoside [RHEA:70307]
  a beta-D-xylosyl-(1<->1')-N-acylsphing-4-enine + cholesterol = cholesteryl 3-beta-D-xyloside + an N-acylsphing-4-enine [RHEA:70239]
  beta-D-glucosyl-N-octanoylsphing-4E-enine + cholesterol = N-octanoylsphing-4-enine + cholesteryl 3-beta-D-glucoside [RHEA:70303]
  beta-D-glucosyl-(1<->1')-N-(15Z-tetracosenoyl)-sphing-4-enine + cholesterol = N-(15Z-tetracosenoyl)-sphing-4-enine + cholesteryl 3-beta-D-glucoside [RHEA:70315]
  beta-D-xylosyl-(1<->1')-N-(9Z-octadecenoyl)-sphing-4-enine + cholesterol = cholesteryl 3-beta-D-xyloside + N-(9Z-octadecenoyl)-sphing-4-enine [RHEA:70251]
  beta-D-glucosyl-(1<->1)-N-octadecanoylsphing-4-enine + cholesterol = cholesteryl 3-beta-D-glucoside + N-octadecanoylsphing-4-enine [RHEA:70311]
Member: adrenodoxin-NADP(+) reductase (EC 1.18.1.6). Genes: Fdxr (CHRMAC_R13545, A0A7K5NKR8)
  2 reduced [adrenodoxin] + NADP(+) + H(+) = 2 oxidized [adrenodoxin] + NADPH [RHEA:42312]
Member: glucosylceramidase (EC 3.2.1.45); galactosylceramidase (EC 3.2.1.46). Genes: Gba_2 (CHRMAC_R04631, A0A7K5P0C6)
  a beta-D-glucosyl-(1<->1')-N-acylsphing-4-enine + cholesterol = cholesteryl 3-beta-D-glucoside + an N-acylsphing-4-enine [RHEA:58264]
  a beta-D-glucosyl-(1<->1')-N-acylsphing-4-enine + H2O = an N-acylsphing-4-enine + D-glucose [RHEA:13269]
  a beta-D-galactosyl-(1<->1')-N-acylsphing-4-enine + H2O = D-galactose + an N-acylsphing-4-enine [RHEA:14297]
  cholesteryl 3-beta-D-glucoside + H2O = cholesterol + D-glucose [RHEA:11956]
  a beta-D-galactosyl-(1<->1')-N-acylsphing-4-enine + cholesterol = cholesteryl 3-beta-D-galactoside + an N-acylsphing-4-enine [RHEA:70235]
  beta-D-glucosyl-N-(9Z-octadecenoyl)-sphing-4E-enine + cholesterol = N-(9Z-octadecenoyl)-sphing-4-enine + cholesteryl 3-beta-D-glucoside [RHEA:58324]
  1-(beta-D-galactosyl)-N-dodecanoylsphing-4-enine + cholesterol = cholesteryl 3-beta-D-galactoside + N-dodecanoylsphing-4-enine [RHEA:70255]
  beta-D-glucosyl-N-dodecanoylsphing-4-enine + cholesterol = N-dodecanoylsphing-4-enine + cholesteryl 3-beta-D-glucoside [RHEA:70307]
  beta-D-glucosyl-(1<->1)-N-octadecanoylsphing-4-enine + cholesterol = cholesteryl 3-beta-D-glucoside + N-octadecanoylsphing-4-enine [RHEA:70311]
  beta-D-glucosyl-N-octanoylsphing-4E-enine + cholesterol = N-octanoylsphing-4-enine + cholesteryl 3-beta-D-glucoside [RHEA:70303]
  beta-D-glucosyl-(1<->1')-N-(15Z-tetracosenoyl)-sphing-4-enine + cholesterol = N-(15Z-tetracosenoyl)-sphing-4-enine + cholesteryl 3-beta-D-glucoside [RHEA:70315]
  beta-D-xylosyl-(1<->1')-N-(9Z-octadecenoyl)-sphing-4-enine + cholesterol = cholesteryl 3-beta-D-xyloside + N-(9Z-octadecenoyl)-sphing-4-enine [RHEA:70251]
  a beta-D-xylosyl-(1<->1')-N-acylsphing-4-enine + cholesterol = cholesteryl 3-beta-D-xyloside + an N-acylsphing-4-enine [RHEA:70239]
Member: galactosylceramidase (EC 3.2.1.46); glucosylceramidase (EC 3.2.1.45). Genes: Gba_1 (CHRMAC_R04628, A0A7K5NY99)
  beta-D-glucosyl-N-(9Z-octadecenoyl)-sphing-4E-enine + cholesterol = N-(9Z-octadecenoyl)-sphing-4-enine + cholesteryl 3-beta-D-glucoside [RHEA:58324]
  cholesteryl 3-beta-D-glucoside + H2O = cholesterol + D-glucose [RHEA:11956]
  a beta-D-glucosyl-(1<->1')-N-acylsphing-4-enine + cholesterol = cholesteryl 3-beta-D-glucoside + an N-acylsphing-4-enine [RHEA:58264]
  a beta-D-galactosyl-(1<->1')-N-acylsphing-4-enine + H2O = D-galactose + an N-acylsphing-4-enine [RHEA:14297]
  a beta-D-glucosyl-(1<->1')-N-acylsphing-4-enine + H2O = an N-acylsphing-4-enine + D-glucose [RHEA:13269]
  1-(beta-D-galactosyl)-N-dodecanoylsphing-4-enine + cholesterol = cholesteryl 3-beta-D-galactoside + N-dodecanoylsphing-4-enine [RHEA:70255]
  a beta-D-galactosyl-(1<->1')-N-acylsphing-4-enine + cholesterol = cholesteryl 3-beta-D-galactoside + an N-acylsphing-4-enine [RHEA:70235]
  beta-D-xylosyl-(1<->1')-N-(9Z-octadecenoyl)-sphing-4-enine + cholesterol = cholesteryl 3-beta-D-xyloside + N-(9Z-octadecenoyl)-sphing-4-enine [RHEA:70251]
  beta-D-glucosyl-(1<->1)-N-octadecanoylsphing-4-enine + cholesterol = cholesteryl 3-beta-D-glucoside + N-octadecanoylsphing-4-enine [RHEA:70311]
  beta-D-glucosyl-N-dodecanoylsphing-4-enine + cholesterol = N-dodecanoylsphing-4-enine + cholesteryl 3-beta-D-glucoside [RHEA:70307]
  a beta-D-xylosyl-(1<->1')-N-acylsphing-4-enine + cholesterol = cholesteryl 3-beta-D-xyloside + an N-acylsphing-4-enine [RHEA:70239]
  beta-D-glucosyl-N-octanoylsphing-4E-enine + cholesterol = N-octanoylsphing-4-enine + cholesteryl 3-beta-D-glucoside [RHEA:70303]
  beta-D-glucosyl-(1<->1')-N-(15Z-tetracosenoyl)-sphing-4-enine + cholesterol = N-(15Z-tetracosenoyl)-sphing-4-enine + cholesteryl 3-beta-D-glucoside [RHEA:70315]
Member: galactosylceramidase (EC 3.2.1.46); glucosylceramidase (EC 3.2.1.45). Genes: Gba_0 (CHRMAC_R04627, A0A7K5NY77)
  beta-D-glucosyl-N-(9Z-octadecenoyl)-sphing-4E-enine + cholesterol = N-(9Z-octadecenoyl)-sphing-4-enine + cholesteryl 3-beta-D-glucoside [RHEA:58324]
  a beta-D-galactosyl-(1<->1')-N-acylsphing-4-enine + cholesterol = cholesteryl 3-beta-D-galactoside + an N-acylsphing-4-enine [RHEA:70235]
  1-(beta-D-galactosyl)-N-dodecanoylsphing-4-enine + cholesterol = cholesteryl 3-beta-D-galactoside + N-dodecanoylsphing-4-enine [RHEA:70255]
  cholesteryl 3-beta-D-glucoside + H2O = cholesterol + D-glucose [RHEA:11956]
  a beta-D-glucosyl-(1<->1')-N-acylsphing-4-enine + cholesterol = cholesteryl 3-beta-D-glucoside + an N-acylsphing-4-enine [RHEA:58264]
  a beta-D-galactosyl-(1<->1')-N-acylsphing-4-enine + H2O = D-galactose + an N-acylsphing-4-enine [RHEA:14297]
  a beta-D-glucosyl-(1<->1')-N-acylsphing-4-enine + H2O = an N-acylsphing-4-enine + D-glucose [RHEA:13269]
  beta-D-xylosyl-(1<->1')-N-(9Z-octadecenoyl)-sphing-4-enine + cholesterol = cholesteryl 3-beta-D-xyloside + N-(9Z-octadecenoyl)-sphing-4-enine [RHEA:70251]
  beta-D-glucosyl-(1<->1)-N-octadecanoylsphing-4-enine + cholesterol = cholesteryl 3-beta-D-glucoside + N-octadecanoylsphing-4-enine [RHEA:70311]
  a beta-D-xylosyl-(1<->1')-N-acylsphing-4-enine + cholesterol = cholesteryl 3-beta-D-xyloside + an N-acylsphing-4-enine [RHEA:70239]
  beta-D-glucosyl-N-octanoylsphing-4E-enine + cholesterol = N-octanoylsphing-4-enine + cholesteryl 3-beta-D-glucoside [RHEA:70303]
  beta-D-glucosyl-(1<->1')-N-(15Z-tetracosenoyl)-sphing-4-enine + cholesterol = N-(15Z-tetracosenoyl)-sphing-4-enine + cholesteryl 3-beta-D-glucoside [RHEA:70315]
  beta-D-glucosyl-N-dodecanoylsphing-4-enine + cholesterol = N-dodecanoylsphing-4-enine + cholesteryl 3-beta-D-glucoside [RHEA:70307]
Member: glucosylceramidase (EC 3.2.1.45); galactosylceramidase (EC 3.2.1.46). Genes: Gba_4 (CHRMAC_R04633, A0A7K5NY11)
  beta-D-glucosyl-N-(9Z-octadecenoyl)-sphing-4E-enine + cholesterol = N-(9Z-octadecenoyl)-sphing-4-enine + cholesteryl 3-beta-D-glucoside [RHEA:58324]
  1-(beta-D-galactosyl)-N-dodecanoylsphing-4-enine + cholesterol = cholesteryl 3-beta-D-galactoside + N-dodecanoylsphing-4-enine [RHEA:70255]
  a beta-D-galactosyl-(1<->1')-N-acylsphing-4-enine + cholesterol = cholesteryl 3-beta-D-galactoside + an N-acylsphing-4-enine [RHEA:70235]
  a beta-D-glucosyl-(1<->1')-N-acylsphing-4-enine + cholesterol = cholesteryl 3-beta-D-glucoside + an N-acylsphing-4-enine [RHEA:58264]
  cholesteryl 3-beta-D-glucoside + H2O = cholesterol + D-glucose [RHEA:11956]
  a beta-D-glucosyl-(1<->1')-N-acylsphing-4-enine + H2O = an N-acylsphing-4-enine + D-glucose [RHEA:13269]
  a beta-D-galactosyl-(1<->1')-N-acylsphing-4-enine + H2O = D-galactose + an N-acylsphing-4-enine [RHEA:14297]
  beta-D-glucosyl-N-octanoylsphing-4E-enine + cholesterol = N-octanoylsphing-4-enine + cholesteryl 3-beta-D-glucoside [RHEA:70303]
  beta-D-glucosyl-(1<->1')-N-(15Z-tetracosenoyl)-sphing-4-enine + cholesterol = N-(15Z-tetracosenoyl)-sphing-4-enine + cholesteryl 3-beta-D-glucoside [RHEA:70315]
  beta-D-glucosyl-(1<->1)-N-octadecanoylsphing-4-enine + cholesterol = cholesteryl 3-beta-D-glucoside + N-octadecanoylsphing-4-enine [RHEA:70311]
  beta-D-xylosyl-(1<->1')-N-(9Z-octadecenoyl)-sphing-4-enine + cholesterol = cholesteryl 3-beta-D-xyloside + N-(9Z-octadecenoyl)-sphing-4-enine [RHEA:70251]
  a beta-D-xylosyl-(1<->1')-N-acylsphing-4-enine + cholesterol = cholesteryl 3-beta-D-xyloside + an N-acylsphing-4-enine [RHEA:70239]
  beta-D-glucosyl-N-dodecanoylsphing-4-enine + cholesterol = N-dodecanoylsphing-4-enine + cholesteryl 3-beta-D-glucoside [RHEA:70307]
Other members. Genes: Star (CHRMAC_R00219, A0A7K5NAU0)
